1,6-anhydro-N-acetylmuramate degradation in Alishewanella jeotgali KCTC 22429

Class: Amino-sugar metabolism. Proteins placed by automatic annotation (unreviewed entries).

Member: anhydro-N-acetylmuramic acid kinase (EC 2.7.1.170). Genes: anmK (AJE_11459, H3ZFZ5)
  1,6-anhydro-N-acetyl-beta-muramate + ATP + H2O = N-acetyl-D-muramate 6-phosphate + ADP + H(+) [RHEA:24952]
Member: N-acetylmuramic acid 6-phosphate etherase (EC 4.2.1.126). Genes: murQ (AJE_11244, H3ZFM6)
  N-acetyl-D-muramate 6-phosphate + H2O = N-acetyl-D-glucosamine 6-phosphate + (R)-lactate [RHEA:26410]
